Organism: Lunatimonas lonarensis. Proteins placed by automatic annotation (unreviewed entries).

Sub-pathway: 1,4-dihydroxy-2-naphthoate from chorismate
Step 2 of 7: 2-succinyl-5-enolpyruvyl-6-hydroxy-3-cyclohexene-1-carboxylic-acid synthase (EC 2.2.1.9). Genes: menD (ADIS_2886, R7ZQN7)
  isochorismate + 2-oxoglutarate + H(+) = 5-enolpyruvoyl-6-hydroxy-2-succinyl-cyclohex-3-ene-1-carboxylate + CO2 [RHEA:25593]
Step 6 of 7: 1,4-dihydroxy-2-naphthoyl-CoA synthase (EC 4.1.3.36). Genes: menB (ADIS_3215, R7ZPT8)
  2-succinylbenzoyl-CoA + H(+) = 1,4-dihydroxy-2-naphthoyl-CoA + H2O [RHEA:26562]

Pathway: 1,4-dihydroxy-2-naphthoate biosynthesis (quinol/quinone metabolism) in Lunatimonas lonarensis.
